A KEGG organism pathway
Organism: Tepidiforma flava (Prokaryotes > Bacteria > Chloroflexota > Tepidiforma)
Derived from the reference map by orthology, which does not show that the pathway is active here.

Genes
* rplA (O0235_12170): large subunit ribosomal protein L1 [K02863]
* rplJ (O0235_04635): large subunit ribosomal protein L10 [K02864]
* rplK (O0235_12175): large subunit ribosomal protein L11 [K02867]
* rplN (O0235_03545): large subunit ribosomal protein L14 [K02874]
* rplO (O0235_03500): large subunit ribosomal protein L15 [K02876]
* rplP (O0235_03560): large subunit ribosomal protein L16 [K02878]
* rplR (O0235_03515): large subunit ribosomal protein L18 [K02881]
* rplT (O0235_02245): large subunit ribosomal protein L20 [K02887]
* rplU (O0235_00200): large subunit ribosomal protein L21 [K02888]
* rplV (O0235_03570): large subunit ribosomal protein L22 [K02890]
* rplW (O0235_03585): large subunit ribosomal protein L23 [K02892]
* rplX (O0235_03540): large subunit ribosomal protein L24 [K02895]
* rpmA (O0235_00205): large subunit ribosomal protein L27 [K02899]
* rpmC (O0235_03555): large subunit ribosomal protein L29 [K02904]
* rplC (O0235_03595): large subunit ribosomal protein L3 [K02906]
* rpmD (O0235_03505): large subunit ribosomal protein L30 [K02907]
* rpmE (O0235_00210): large subunit ribosomal protein L31 [K02909]
* rpmG (O0235_12205): large subunit ribosomal protein L33 [K02913]
* rpmJ (O0235_03475): large subunit ribosomal protein L36 [K02919]
* rplD (O0235_03590): large subunit ribosomal protein L4 [K02926]
* rplE (O0235_03535): large subunit ribosomal protein L5 [K02931]
* rplL (O0235_04640): large subunit ribosomal protein L7/L12 [K02935]
* rplI (O0235_04035): large subunit ribosomal protein L9 [K02939]
* O0235_11250: S1 RNA-binding domain-containing protein [K02945]
* rpsK (O0235_03465): small subunit ribosomal protein S11 [K02948]
* rpsL (O0235_03620): small subunit ribosomal protein S12 [K02950]
* rpsM (O0235_03470): small subunit ribosomal protein S13 [K02952]
* rpsN (O0235_03530): small subunit ribosomal protein S14 [K02954]
* rpsO (O0235_04460): small subunit ribosomal protein S15 [K02956]
* rpsS (O0235_03575): small subunit ribosomal protein S19 [K02965]
* rpsB (O0235_14965): small subunit ribosomal protein S2 [K02967]
* rpsU (O0235_08010): small subunit ribosomal protein S21 [K02970]
* rpsD (O0235_03460): small subunit ribosomal protein S4 [K02986]
* rpsE (O0235_03510): small subunit ribosomal protein S5 [K02988]
* rpsF (O0235_08455): small subunit ribosomal protein S6 [K02990]
* rpsG (O0235_03615): small subunit ribosomal protein S7 [K02992]
* rpsH (O0235_03525): small subunit ribosomal protein S8 [K02994]
* rpsI (O0235_03435): small subunit ribosomal protein S9 [K02996]

This pathway is Ribosome - Tepidiforma flava.
KEGG pathway tfla03010
Class: Genetic Information Processing > Translation
